L-histidine biosynthesis in Aminobacter aganoensis

Class: Amino-acid biosynthesis. Proteins placed by automatic annotation (unreviewed entries).

Sub-pathway: L-histidine from 5-phospho-alpha-D-ribose 1-diphosphate
Step 1 of 9: ATP phosphoribosyltransferase (EC 2.4.2.17). Genes: GGR00_005002 (A0A7X0KNI3)
  1-(5-phospho-beta-D-ribosyl)-ATP + diphosphate = 5-phospho-alpha-D-ribose 1-diphosphate + ATP [RHEA:18473]
Step 2 of 9: phosphoribosyl-ATP diphosphatase (EC 3.6.1.31). Genes: hisE (GGR00_003235, A0A7X0F9J6)
  1-(5-phospho-beta-D-ribosyl)-ATP + H2O = 1-(5-phospho-beta-D-ribosyl)-5'-AMP + diphosphate + H(+) [RHEA:22828]
Step 3 of 9: phosphoribosyl-AMP cyclohydrolase (EC 3.5.4.19); phosphoribosyl-ATP diphosphatase (EC 3.6.1.31). Genes: hisI (GGR00_002502, A0A7X0KL60)
  1-(5-phospho-beta-D-ribosyl)-5'-AMP + H2O = 1-(5-phospho-beta-D-ribosyl)-5-[(5-phospho-beta-D-ribosylamino)methylideneamino]imidazole-4-carboxamide [RHEA:20049]
  1-(5-phospho-beta-D-ribosyl)-ATP + H2O = 1-(5-phospho-beta-D-ribosyl)-5'-AMP + diphosphate + H(+) [RHEA:22828]
Step 4 of 9: 1-(5-phosphoribosyl)-5-[(5-phosphoribosylamino)methylideneamino]imidazole-4-carboxamide isomerase (EC 5.3.1.16). Genes: hisA (GGR00_003238, A0A7X0F966)
  1-(5-phospho-beta-D-ribosyl)-5-[(5-phospho-beta-D-ribosylamino)methylideneamino]imidazole-4-carboxamide = 5-[(5-phospho-1-deoxy-D-ribulos-1-ylimino)methylamino]-1-(5-phospho-beta-D-ribosyl)imidazole-4-carboxamide [RHEA:15469]
Step 5 of 9: imidazole glycerol-phosphate synthase (EC 4.3.2.10). Genes: hisF (GGR00_003236, A0A7X0F962)
  5-[(5-phospho-1-deoxy-D-ribulos-1-ylimino)methylamino]-1-(5-phospho-beta-D-ribosyl)imidazole-4-carboxamide + L-glutamine = D-erythro-1-(imidazol-4-yl)glycerol 3-phosphate + 5-amino-1-(5-phospho-beta-D-ribosyl)imidazole-4-carboxamide + L-glutamate + H(+) [RHEA:24793]
Step 5 of 9: imidazole glycerol-phosphate synthase (EC 4.3.2.10); glutaminase (EC 3.5.1.2). Genes: hisH (GGR00_003239, A0A7X0KLU2)
  5-[(5-phospho-1-deoxy-D-ribulos-1-ylimino)methylamino]-1-(5-phospho-beta-D-ribosyl)imidazole-4-carboxamide + L-glutamine = D-erythro-1-(imidazol-4-yl)glycerol 3-phosphate + 5-amino-1-(5-phospho-beta-D-ribosyl)imidazole-4-carboxamide + L-glutamate + H(+) [RHEA:24793]
  L-glutamine + H2O = L-glutamate + NH4(+) [RHEA:15889]
Step 6 of 9: imidazoleglycerol-phosphate dehydratase (EC 4.2.1.19). Genes: hisB (GGR00_003241, A0A7X0KLX0)
  D-erythro-1-(imidazol-4-yl)glycerol 3-phosphate = 3-(imidazol-4-yl)-2-oxopropyl phosphate + H2O [RHEA:11040]
Step 7 of 9: histidinol-phosphate transaminase (EC 2.6.1.9). Genes: hisC (GGR00_004897, A0A7X0FC92), hisC (GGR00_004560, A0A7X0KN57)
  L-histidinol phosphate + 2-oxoglutarate = 3-(imidazol-4-yl)-2-oxopropyl phosphate + L-glutamate [RHEA:23744]
Step 8 of 9: histidinol-phosphatase (EC 3.1.3.15). Genes: GGR00_003020 (A0A7X0F8S2)
  L-histidinol phosphate + H2O = L-histidinol + phosphate [RHEA:14465]
Step 9 of 9: histidinol dehydrogenase (EC 1.1.1.23). Genes: hisD (GGR00_004156, A0A7X0FBA0)
  L-histidinol + 2 NAD(+) + H2O = L-histidine + 2 NADH + 3 H(+) [RHEA:20641]

Not placed at a step:
Other members. Genes: hisZ (GGR00_005001, A0A7X0KNH5)
